Urate degradation in Nitratireductor arenosus

Class: Purine metabolism. Proteins placed by automatic annotation (unreviewed entries).

Other members. Genes: puuE (GN330_01480, A0A844Q784)
